MapMan bin: Lipid metabolism > lipid droplet-associated activities > peroxygenase (CALEOSIN/CLO/PXG)
Species: Solanum lycopersicum
Database: MapMan bin assignment (PLAZA 5.0)
Identifier: 5.9.3
Parent bin: Lipid metabolism > lipid droplet-associated activities

Genes assigned to this bin (6):
LOC101264372, LOC101266813, LOC101244941, Solyc01g005410.4, LOC101245281, LOC101259737
